A KEGG organism pathway
Organism: Spirosoma aureum (Prokaryotes > Bacteria > Bacteroidota > Spirosoma)
The steps and any description are KEGG's general ones. This genome's genes are matched to them by orthology.

Reaction sequence 1
1. 5-(2-Hydroxyethyl)-4-methylthiazole => 4-Methyl-5-(2-phosphooxyethyl)thiazole. ATP + 5-(2-Hydroxyethyl)-4-methylthiazole <=> ADP + 4-Methyl-5-(2-phosphooxyethyl)thiazole (R04448, EC 2.7.1.50). Catalysed by hydroxyethylthiazole kinase: thiM (G8759_01375).
2. New starting compound: 4-Amino-5-hydroxymethyl-2-methylpyrimidine => 4-Amino-2-methyl-5-(phosphooxymethyl)pyrimidine. ATP + 4-Amino-5-hydroxymethyl-2-methylpyrimidine <=> ADP + 4-Amino-2-methyl-5-(phosphooxymethyl)pyrimidine (R03471, EC 2.7.1.49). Catalysed by hydroxymethylpyrimidine/phosphomethylpyrimidine kinase: thiD (G8759_01365).
3. 4-Amino-2-methyl-5-(phosphooxymethyl)pyrimidine => 4-Amino-5-hydroxymethyl-2-methylpyrimidine diphosphate. ATP + 4-Amino-2-methyl-5-(phosphooxymethyl)pyrimidine <=> ADP + 4-Amino-5-hydroxymethyl-2-methylpyrimidine diphosphate (R04509, EC 2.7.4.7). Catalysed by hydroxymethylpyrimidine/phosphomethylpyrimidine kinase: thiD.
4. 4-Amino-5-hydroxymethyl-2-methylpyrimidine diphosphate + 4-Methyl-5-(2-phosphooxyethyl)thiazole => Thiamin monophosphate. 4-Amino-5-hydroxymethyl-2-methylpyrimidine diphosphate + 4-Methyl-5-(2-phosphooxyethyl)thiazole <=> Diphosphate + Thiamin monophosphate (R03223, EC 2.5.1.3). Catalysed by thiamine-phosphate pyrophosphorylase: thiE (G8759_01370), G8759_19300, G8759_19320.

Reaction sequence 2 (genes listed for only part of it)
1. Sulfur-carrier protein => Adenylyl-[sulfur-carrier protein]. Reaction R07459. No gene is listed for this step.
2. Adenylyl-[sulfur-carrier protein] => Thiocarboxy-[sulfur-carrier protein]. Reaction R07461. No gene is listed for this step.
3. New starting compound: L-Tyrosine => Iminoglycine. L-Tyrosine + S-Adenosyl-L-methionine + Reduced acceptor <=> Iminoglycine + 4-Cresol + 5'-Deoxyadenosine + L-Methionine + Acceptor (R10246, EC 4.1.99.19). Catalysed by 2-iminoacetate synthase: thiH (G8759_19310).
4. 1-Deoxy-D-xylulose 5-phosphate + Iminoglycine + Thiocarboxy-[sulfur-carrier protein] => 2-[(2R,5Z)-2-Carboxy-4-methylthiazol-5(2H)-ylidene]ethyl phosphate. 1-Deoxy-D-xylulose 5-phosphate + Iminoglycine + Thiocarboxy-[sulfur-carrier protein] <=> 2-[(2R,5Z)-2-Carboxy-4-methylthiazol-5(2H)-ylidene]ethyl phosphate + Sulfur-carrier protein + 2 H2O (R10247, EC 2.8.1.10). Catalysed by thiazole synthase: G8759_19305.
5. 2-[(2R,5Z)-2-Carboxy-4-methylthiazol-5(2H)-ylidene]ethyl phosphate => 2-(2-Carboxy-4-methylthiazol-5-yl)ethyl phosphate. Reaction R09977. No gene is listed for this step.
6. New starting compound: Aminoimidazole ribotide => 4-Amino-2-methyl-5-(phosphooxymethyl)pyrimidine. Aminoimidazole ribotide + S-Adenosyl-L-methionine <=> 4-Amino-2-methyl-5-(phosphooxymethyl)pyrimidine + 5'-Deoxyadenosine + L-Methionine + Formate + CO (R03472, EC 4.1.99.17). Catalysed by phosphomethylpyrimidine synthase: thiC (G8759_19295).
7. 4-Amino-2-methyl-5-(phosphooxymethyl)pyrimidine => 4-Amino-5-hydroxymethyl-2-methylpyrimidine diphosphate. Reaction R04509 (thiD), as in step 3 of reaction sequence 1.
8. 4-Amino-5-hydroxymethyl-2-methylpyrimidine diphosphate + 2-(2-Carboxy-4-methylthiazol-5-yl)ethyl phosphate => Thiamin monophosphate. 4-Amino-5-hydroxymethyl-2-methylpyrimidine diphosphate + 2-(2-Carboxy-4-methylthiazol-5-yl)ethyl phosphate <=> Thiamin monophosphate + Diphosphate + CO2 (R10712, EC 2.5.1.3). Catalysed by thiamine-phosphate pyrophosphorylase: thiE, G8759_19300, G8759_19320.
9. Thiamin monophosphate => Thiamin diphosphate. ATP + Thiamin monophosphate <=> ADP + Thiamin diphosphate (R00617, EC 2.7.4.16). Catalysed by thiamine-monophosphate kinase: thiL (G8759_02950).

Further reactions
  Glycine => Iminoglycine. Glycine + Oxygen <=> Iminoglycine + Hydrogen peroxide (R07463, EC 1.4.3.19). Catalysed by glycine oxidase: G8759_07880.
  Thiamin monophosphate => Thiamine. Thiamin monophosphate + H2O <=> Thiamine + Orthophosphate (R02135, EC 3.1.3.1, 3.1.3.100). Catalysed by alkaline phosphatase: G8759_16685; ribosome biogenesis GTPase / thiamine phosphate phosphatase: rsgA (G8759_33875).
  Thiamine => Thiamin diphosphate. ATP + Thiamine <=> AMP + Thiamin diphosphate (R00619, EC 2.7.6.2). Catalysed by thiamine pyrophosphokinase: G8759_31745.
  Thiamin diphosphate => Thiamin monophosphate. Thiamin diphosphate + H2O <=> Thiamin monophosphate + Orthophosphate (R00615, EC 3.6.1.-). Catalysed by ribosome biogenesis GTPase / thiamine phosphate phosphatase: rsgA.
  Thiamin diphosphate => Thiamin triphosphate. Thiamin diphosphate + ADP <=> Thiamin triphosphate + AMP (R11319, EC 2.7.4.3). Catalysed by adenylate kinase: G8759_35415.
  Thiamine => 4-Amino-5-hydroxymethyl-2-methylpyrimidine + 5-(2-Hydroxyethyl)-4-methylthiazole. Thiamine + H2O <=> 4-Amino-5-hydroxymethyl-2-methylpyrimidine + 5-(2-Hydroxyethyl)-4-methylthiazole + H+ (R02133, EC 3.5.99.2). Catalysed by thiaminase (transcriptional activator TenA): G8759_01360.
  4-Amino-5-aminomethyl-2-methylpyrimidine => 4-Amino-5-hydroxymethyl-2-methylpyrimidine. 4-Amino-5-aminomethyl-2-methylpyrimidine + H2O <=> 4-Amino-5-hydroxymethyl-2-methylpyrimidine + Ammonia (R09993, EC 3.5.99.2). Catalysed by thiaminase (transcriptional activator TenA): G8759_01360.
  D-Glyceraldehyde 3-phosphate + Pyruvate => 1-Deoxy-D-xylulose 5-phosphate. Pyruvate + D-Glyceraldehyde 3-phosphate <=> 1-Deoxy-D-xylulose 5-phosphate + CO2 (R05636, EC 2.2.1.7). Catalysed by 1-deoxy-D-xylulose-5-phosphate synthase: dxs (G8759_03260).
  [Enzyme]-cysteine + L-Cysteine => [Enzyme]-S-sulfanylcysteine. [Enzyme]-cysteine + L-Cysteine <=> [Enzyme]-S-sulfanylcysteine + L-Alanine (R07460, EC 2.8.1.7). Catalysed by cysteine desulfurase: G8759_18250.

The pathway described above: Thiamine metabolism - Spirosoma aureum
KEGG pathway spib00730
Class: Metabolism > Metabolism of cofactors and vitamins

Modules complete in this genome
  Thiamine salvage pathway, HMP/HET => TMP (M00899)
